Lipoprotein biosynthesis (diacylglyceryl transfer) in Paranoxybacillus vitaminiphilus

Class: Protein modification. Proteins placed by automatic annotation (unreviewed entries).

Member: phosphatidylglycerol--prolipoprotein diacylglyceryl transferase (EC 2.5.1.145). Genes: lgt (B0I26_105148, A0A327YID7)
  L-cysteinyl-[prolipoprotein] + a 1,2-diacyl-sn-glycero-3-phospho-(1'-sn-glycerol) = an S-1,2-diacyl-sn-glyceryl-L-cysteinyl-[prolipoprotein] + sn-glycerol 1-phosphate + H(+) [RHEA:56712]
